One subsystem of EMBL GEMs Planomicrobium okeanokoites Marseille P2029, a genome-scale metabolic model of Planomicrobium okeanokoites Marseille P2029: 39 reactions and 19 genes.
The model file names no subsystems; reactions are grouped by the subsystem or pathway that their identifiers have in BiGG, VMH, KEGG or MetaCyc, so a group may be only a fragment of its pathway.

reaction | equation | compartment | EC | gene rule | PMID
Acetyl-CoA C-acetyltransferase | 2 Acetyl-CoA <-> Acetoacetyl-CoA + CoA | cytosol | 2.3.1.9 | WP_084244005.1 or WP_084244202.1 or WP_084245419.1 | -
Acetyl-CoA C-acyltransferase (butanoyl-CoA) (r) | Acetyl-CoA + Butanoyl-CoA <-> 3-Oxohexanoyl-CoA + CoA | cytosol | 2.3.1.9 | WP_084242513.1 or WP_084245419.1 | -
3-hydroxyacyl-CoA dehydrogenase (3-oxohexanoyl-CoA) | 3-Oxohexanoyl-CoA + H+ + NADH <-> (S)-3-Hydroxyhexanoyl-CoA + NAD+ | cytosol | 1.1.1.35 | WP_084242514.1 | -
3-hydroxyacyl-CoA dehydratase (3-hydroxyhexanoyl-CoA) | (S)-3-Hydroxyhexanoyl-CoA <-> H2O + Trans-Hex-2-enoyl-CoA | cytosol | 4.2.1.74 | WP_084242560.1 or WP_084242589.1 or WP_084244965.1 or WP_084246387.1 | -
Acyl-CoA dehydrogenase (hexanoyl-CoA) | FAD + Hexanoyl-CoA (n-C6:0CoA) <-> FADH2 + Trans-Hex-2-enoyl-CoA | cytosol | 1.3.99.3 | WP_084243086.1 or WP_084244601.1 | -
3-hydroxyacyl-CoA dehydrogenase (3-oxohexanoyl-CoA) | (S)-3-Hydroxyhexanoyl-CoA + NAD+ -> 3-Oxohexanoyl-CoA + H+ + NADH | cytosol | 1.1.1.35 | WP_084243087.1 | -
Acetyl-CoA C-acyltransferase (hexanoyl-CoA) (r) | Acetyl-CoA + Hexanoyl-CoA (n-C6:0CoA) <-> 3-Oxooctanoyl-CoA + CoA | cytosol | 2.3.1.9 | WP_084242513.1 | -
3-hydroxyacyl-CoA dehydrogenase (3-oxooctanoyl-CoA) | 3-Oxooctanoyl-CoA + H+ + NADH <-> (S)-3-Hydroxyoctanoyl-CoA + NAD+ | cytosol | 1.1.1.35 | WP_084242514.1 | -
3-hydroxyacyl-CoA dehydratase (3-hydroxyoctanoyl-CoA) | (S)-3-Hydroxyoctanoyl-CoA <-> H2O + Trans-Oct-2-enoyl-CoA | cytosol | 4.2.1.74 | WP_084242560.1 or WP_084242589.1 or WP_084244965.1 or WP_084246387.1 | -
Acyl-CoA dehydrogenase (octanoyl-CoA) | FAD + Octanoyl-CoA (n-C8:0CoA) <-> FADH2 + Trans-Oct-2-enoyl-CoA | cytosol | 1.3.99.3 | WP_084243086.1 or WP_084244601.1 | -
3-hydroxyacyl-CoA dehydrogenase (3-oxooctanoyl-CoA) | (S)-3-Hydroxyoctanoyl-CoA + NAD+ -> 3-Oxooctanoyl-CoA + H+ + NADH | cytosol | 1.1.1.35 | WP_084243087.1 | -
Acetyl-CoA C-acyltransferase (octanoyl-CoA) (r) | Acetyl-CoA + Octanoyl-CoA (n-C8:0CoA) <-> 3-Oxodecanoyl-CoA + CoA | cytosol | 2.3.1.9 | WP_084242513.1 | -
3-hydroxyacyl-CoA dehydrogenase (3-oxodecanoyl-CoA) | 3-Oxodecanoyl-CoA + H+ + NADH <-> (S)-3-Hydroxydecanoyl-CoA + NAD+ | cytosol | 1.1.1.35 | WP_084242514.1 | -
3-hydroxyacyl-CoA dehydratase (3-hydroxydecanoyl-CoA) | (S)-3-Hydroxydecanoyl-CoA <-> Trans-Dec-2-enoyl-CoA + H2O | cytosol | 4.2.1.74 | WP_084242560.1 or WP_084242589.1 or WP_084244965.1 or WP_084246387.1 | -
Acyl-CoA dehydrogenase (decanoyl-CoA) | Decanoyl-CoA (n-C10:0CoA) + FAD <-> Trans-Dec-2-enoyl-CoA + FADH2 | cytosol | 1.3.99.3 | WP_084243086.1 or WP_084244601.1 | -
3-hydroxyacyl-CoA dehydrogenase (3-oxodecanoyl-CoA) | (S)-3-Hydroxydecanoyl-CoA + NAD+ -> 3-Oxodecanoyl-CoA + H+ + NADH | cytosol | 1.1.1.35 | WP_084243087.1 | -
Acetyl-CoA C-acyltransferase (tetradecanoyl-CoA) (r) | Acetyl-CoA + Tetradecanoyl-CoA (n-C14:0CoA) <-> 3-Oxohexadecanoyl-CoA + CoA | cytosol | 2.3.1.9 | WP_084242513.1 | -
3-hydroxyacyl-CoA dehydrogenase (3-oxohexadecanoyl-CoA) | 3-Oxohexadecanoyl-CoA + H+ + NADH <-> (S)-3-Hydroxyhexadecanoyl-CoA + NAD+ | cytosol | 1.1.1.35 | WP_084242514.1 | -
3-hydroxyacyl-CoA dehydratase (3-hydroxyhexadecanoyl-CoA) | (S)-3-Hydroxyhexadecanoyl-CoA <-> H2O + Trans-Hexadec-2-enoyl-CoA | cytosol | 4.2.1.74 | WP_084242560.1 or WP_084242589.1 or WP_084244965.1 or WP_084246387.1 | -
Acyl-CoA dehydrogenase (hexadecanoyl-CoA) | FAD + Palmitoyl-CoA (n-C16:0CoA) <-> FADH2 + Trans-Hexadec-2-enoyl-CoA | cytosol | 1.3.99.3 | WP_084243086.1 or WP_084244601.1 | -
3-cis-2-trans-enoyl-CoA isomerase | Hexadecenoyl-CoA (n-C16:1CoA) <-> Trans-Hexadec-2-enoyl-CoA | cytosol | 5.3.3.8 | WP_084242589.1 or WP_084244965.1 | -
3-hydroxyacyl-CoA dehydrogenase (3-oxohexadecanoyl-CoA) | (S)-3-Hydroxyhexadecanoyl-CoA + NAD+ -> 3-Oxohexadecanoyl-CoA + H+ + NADH | cytosol | 1.1.1.35 | WP_084243087.1 | -
Acetyl-CoA carboxylase | Acetyl-CoA + ATP + Bicarbonate -> ADP + H+ + Malonyl-CoA + Phosphate | cytosol | 6.4.1.2 | (WP_084244969.1 and WP_084246000.1) or (WP_084245552.1 and WP_084246058.1 and WP_084246479.1 and WP_084246481.1 and WP_084246807.1) | -
Malonyl-CoA-ACP transacylase | Acyl carrier protein + Malonyl-CoA <-> CoA + Malonyl-[acyl-carrier protein] | cytosol | 2.3.1.86 | - | -
Acyl-CoA dehydrogenase (butanoyl-CoA) | Butanoyl-CoA + FAD <-> Crotonoyl-CoA + FADH2 | cytosol | 1.3.99.3 | WP_084243086.1 or WP_084244601.1 | -
3-hydroxyacyl-CoA dehydratase (3-hydroxybutanoyl-CoA) | (S)-3-Hydroxybutanoyl-CoA <-> Crotonoyl-CoA + H2O | cytosol | 4.2.1.55 | WP_084242589.1 or WP_084244965.1 | -
Acyl-CoA dehydrogenase (dodecanoyl-CoA) | Dodecanoyl-CoA (n-C12:0CoA) + FAD -> Trans-Dodec-2-enoyl-CoA + FADH2 | cytosol | 1.3.99.3 | WP_084243086.1 or WP_084244601.1 | -
3-hydroxyacyl-CoA dehydratase (3-hydroxydodecanoyl-CoA) | (S)-3-Hydroxydodecanoyl-CoA <-> Trans-Dodec-2-enoyl-CoA + H2O | cytosol | 4.2.1.74 | WP_084242589.1 or WP_084244965.1 | -
Acyl-CoA dehydrogenase (tetradecanoyl-CoA) | FAD + Tetradecanoyl-CoA (n-C14:0CoA) <-> FADH2 + Trans-Tetradec-2-enoyl-CoA | cytosol | 1.3.99.3 | WP_084243086.1 or WP_084244601.1 | -
3-cis-2-trans-enoyl-CoA isomerase | Tetradecenoyl-CoA (n-C14:1CoA) <-> Trans-Tetradec-2-enoyl-CoA | cytosol | 5.3.3.8 | WP_084242589.1 or WP_084244965.1 | -
3-hydroxyacyl-CoA dehydratase (3-hydroxytetradecanoyl-CoA) | (S)-3-Hydroxytetradecanoyl-CoA <-> H2O + Trans-Tetradec-2-enoyl-CoA | cytosol | 4.2.1.74 | WP_084242560.1 or WP_084242589.1 or WP_084244965.1 or WP_084246387.1 | -
Acyl-CoA dehydrogenase (octadecanoyl-CoA) | FAD + Stearoyl-CoA (n-C18:0CoA) <-> FADH2 + Trans-Octadec-2-enoyl-CoA | cytosol | - | WP_084243086.1 or WP_084244601.1 | -
3-cis-2-trans-enoyl-CoA isomerase | Octadecenoyl-CoA (n-C18:1CoA) <-> Trans-Octadec-2-enoyl-CoA | cytosol | 5.3.3.8 | WP_084242589.1 or WP_084244965.1 | -
3-hydroxyacyl-CoA dehydratase (3-hydroxyoctadecanoyl-CoA) | (S)-3-Hydroxyoctadecanoyl-CoA <-> H2O + Trans-Octadec-2-enoyl-CoA | cytosol | 4.2.1.134 | WP_084242589.1 or WP_084244965.1 | -
3-hydroxyacyl-CoA dehydrogenase (acetoacetyl-CoA) | (S)-3-Hydroxybutanoyl-CoA + NAD+ -> Acetoacetyl-CoA + H+ + NADH | cytosol | 1.1.1.35 | WP_084243087.1 | -
3-hydroxyacyl-CoA dehydrogenase (3-oxododecanoyl-CoA) | 3-Oxododecanoyl-CoA + H+ + NADH <-> (S)-3-Hydroxydodecanoyl-CoA + NAD+ | cytosol | 1.1.1.35 | WP_084242514.1 | -
3-hydroxyacyl-CoA dehydrogenase (3-oxododecanoyl-CoA) | (S)-3-Hydroxydodecanoyl-CoA + NAD+ -> 3-Oxododecanoyl-CoA + H+ + NADH | cytosol | 1.1.1.35 | WP_084243087.1 | -
3-hydroxyacyl-CoA dehydrogenase (3-oxotetradecanoyl-CoA) | 3-Oxotetradecanoyl-CoA + H+ + NADH <-> (S)-3-Hydroxytetradecanoyl-CoA + NAD+ | cytosol | 1.1.1.35 | WP_084242514.1 | -
3-hydroxyacyl-CoA dehydrogenase (3-oxotetradecanoyl-CoA) | (S)-3-Hydroxytetradecanoyl-CoA + NAD+ -> 3-Oxotetradecanoyl-CoA + H+ + NADH | cytosol | 1.1.1.35 | WP_084243087.1 | -

Subsystem: Membrane Lipid Metabolism